Organism: Clostridium fermenticellae. Proteins placed by automatic annotation (unreviewed entries).

Sub-pathway: L-proline from L-glutamate 5-semialdehyde
Step 1 of 1: pyrroline-5-carboxylate reductase (EC 1.5.1.2). Genes: proC (D4Z93_05165, A0A386H2K5)
  L-proline + NAD(+) = (S)-1-pyrroline-5-carboxylate + NADH + 2 H(+) [RHEA:14105]
  L-proline + NADP(+) = (S)-1-pyrroline-5-carboxylate + NADPH + 2 H(+) [RHEA:14109]

Pathway: L-proline biosynthesis (amino-acid biosynthesis) in Clostridium fermenticellae.
